Organism: Cyanidioschyzon merolae
Source: MapMan bin assignment (Mercator4 X4, Ensembl Plants 39)

H-type thioredoxin (2):
CYME_CMM285C CYME_CMJ096C

MapMan bin: Redox homeostasis > cytosol/mitochondrion/nucleus redox homeostasis
Identifier: 10.6
Parent bin: Redox homeostasis
Child terms with annotated genes: Redox homeostasis > cytosol/mitochondrion/nucleus redox homeostasis > H-type thioredoxin (2)
